Organism: Pontibacillus marinus BH030004 = DSM 16465. Proteins placed by automatic annotation (unreviewed entries).

Sub-pathway: dimethylallyl diphosphate from (2E)-4-hydroxy-3-methylbutenyl diphosphate
Step 1 of 1: 4-hydroxy-3-methylbut-2-enyl diphosphate reductase (EC 1.17.7.4). Genes: ispH (N783_14830, A0A0A5FWX9)
  isopentenyl diphosphate + 2 oxidized [2Fe-2S]-[ferredoxin] + H2O = (2E)-4-hydroxy-3-methylbut-2-enyl diphosphate + 2 reduced [2Fe-2S]-[ferredoxin] + 2 H(+) [RHEA:24488]
  dimethylallyl diphosphate + 2 oxidized [2Fe-2S]-[ferredoxin] + H2O = (2E)-4-hydroxy-3-methylbut-2-enyl diphosphate + 2 reduced [2Fe-2S]-[ferredoxin] + 2 H(+) [RHEA:24825]

Pathway: dimethylallyl diphosphate biosynthesis (isoprenoid biosynthesis) in Pontibacillus marinus BH030004 = DSM 16465.
